Organism: Punica granatum
Source: MapMan bin assignment (PLAZA 5.0)

Genes assigned to this bin (7):
PGR031G1124, PGR004G1726, PGR102G2261, PGR031G1960, PGR083G1059, PGR004G1620, PGR042G0772

MapMan bin: Protein modification > phosphorylation > TKL protein kinase superfamily > protein kinase (LRR-I)
Identifier: 18.4.1.1
Parent bin: Protein modification > phosphorylation > TKL protein kinase superfamily
